# Tryptophan metabolism - Sphingomonas sinipercae
KEGG pathway ssin00380
Organism: Sphingomonas sinipercae (Prokaryotes > Bacteria > Alphaproteobacteria > Sphingomonas)
Projected from a reference pathway through KEGG orthologs, so not all of it need apply to this organism.
Class: Metabolism > Amino acid metabolism

[Reactions]
  L-Tryptophan => L-Formylkynurenine. L-Tryptophan + Oxygen <=> L-Formylkynurenine (R00678, EC 1.13.11.11). Catalysed by tryptophan 2,3-dioxygenase: G7078_00990.
  3-Hydroxy-L-kynurenine => 3-Hydroxyanthranilate. 3-Hydroxy-L-kynurenine + H2O <=> 3-Hydroxyanthranilate + L-Alanine (R02668, EC 3.7.1.3). Catalysed by kynureninase: kynU (G7078_04050).
  3-Hydroxyanthranilate => Cinnavalininate. 2 3-Hydroxyanthranilate + 4 Oxygen <=> Cinnavalininate + 2 Superoxide + 2 Hydrogen peroxide + 2 H+ (R02670, EC 1.11.1.21). Catalysed by catalase-peroxidase: katG (G7078_09160).
  L-Formylkynurenine => Formylanthranilate. L-Formylkynurenine + H2O <=> Formylanthranilate + L-Alanine (R03936, EC 3.7.1.3). Catalysed by kynureninase: kynU.
  L-Kynurenine => Anthranilate. L-Kynurenine + H2O <=> Anthranilate + L-Alanine (R00987, EC 3.7.1.3). Catalysed by kynureninase: kynU.
  2-Oxoadipate => Glutaryl-CoA. 2-Oxoadipate + CoA + NAD+ <=> Glutaryl-CoA + CO2 + NADH + H+ (R01933, EC 1.2.1.-). Catalysed by dihydrolipoyl dehydrogenase: lpdA (G7078_04065), lpdA (G7078_09815); 2-oxoglutarate dehydrogenase E2 component (dihydrolipoamide succinyltransferase): G7078_08075, odhB (G7078_09790).
  Glutaryl-CoA => Crotonoyl-CoA. Glutaryl-CoA + Electron-transferring flavoprotein <=> Crotonoyl-CoA + Reduced electron-transferring flavoprotein + CO2 (R02488, EC 1.3.8.6). Catalysed by glutaryl-CoA dehydrogenase: G7078_06735.
  Crotonoyl-CoA => (S)-3-Hydroxybutanoyl-CoA. (S)-3-Hydroxybutanoyl-CoA <=> Crotonoyl-CoA + H2O (R03026, EC 4.2.1.17). Catalysed by enoyl-CoA hydratase: G7078_03990.
  Acetoacetyl-CoA => Acetyl-CoA. 2 Acetyl-CoA <=> CoA + Acetoacetyl-CoA (R00238, EC 2.3.1.9). Catalysed by acetyl-CoA C-acetyltransferase: G7078_04660.
